Organism: Cellulosimicrobium funkei. Proteins placed by automatic annotation (unreviewed entries).

Sub-pathway: 2-amino-4-hydroxy-6-hydroxymethyl-7,8-dihydropteridine diphosphate from 7,8-dihydroneopterin triphosphate
Step 4 of 4: 2-amino-4-hydroxy-6-hydroxymethyldihydropteridine diphosphokinase (EC 2.7.6.3); dihydroneopterin aldolase (EC 4.1.2.25). Genes: SAMN05518682_3353 (A0A1N6UZV4)
  6-hydroxymethyl-7,8-dihydropterin + ATP = (7,8-dihydropterin-6-yl)methyl diphosphate + AMP + H(+) [RHEA:11412]
  7,8-dihydroneopterin = 6-hydroxymethyl-7,8-dihydropterin + glycolaldehyde [RHEA:10540]

Sub-pathway: 7,8-dihydrofolate from 2-amino-4-hydroxy-6-hydroxymethyl-7,8-dihydropteridine diphosphate and 4-aminobenzoate
Step 1 of 2: dihydropteroate synthase (EC 2.5.1.15). Genes: SAMN05518682_3352 (A0A1N6UZV9)
  (7,8-dihydropterin-6-yl)methyl diphosphate + 4-aminobenzoate = 7,8-dihydropteroate + diphosphate [RHEA:19949]

Sub-pathway: 5,6,7,8-tetrahydrofolate from 7,8-dihydrofolate
Step 1 of 1: dihydrofolate reductase (EC 1.5.1.3). Genes: SAMN05518682_3443 (A0A1N6V6C0)
  (6S)-5,6,7,8-tetrahydrofolate + NADP(+) = 7,8-dihydrofolate + NADPH + H(+) [RHEA:15009]

Pathway: tetrahydrofolate biosynthesis (cofactor biosynthesis) in Cellulosimicrobium funkei.
